Organism: Arthrobacter psychrochitiniphilus. Proteins placed by automatic annotation (unreviewed entries).

Sub-pathway: S-adenosyl-L-methionine from L-methionine
Step 1 of 1: methionine adenosyltransferase (EC 2.5.1.6). Genes: metK (CVS29_11320, A0A2V3DQJ1)
  L-methionine + ATP + H2O = S-adenosyl-L-methionine + phosphate + diphosphate [RHEA:21080]

Pathway: S-adenosyl-L-methionine biosynthesis (amino-acid biosynthesis) in Arthrobacter psychrochitiniphilus.
